L-tryptophan biosynthesis in Aliishimia ponticola

Class: Amino-acid biosynthesis. Proteins placed by automatic annotation (unreviewed entries).

Sub-pathway: L-tryptophan from chorismate
Step 1 of 5: anthranilate synthase (EC 4.1.3.27). Genes: trpE (E4Z66_04620, A0A4S4NGQ7)
  chorismate + L-glutamine = anthranilate + pyruvate + L-glutamate + H(+) [RHEA:21732]
Step 2 of 5: anthranilate phosphoribosyltransferase (EC 2.4.2.18). Genes: trpD (E4Z66_04640, A0A4S4NRK6)
  N-(5-phospho-beta-D-ribosyl)anthranilate + diphosphate = 5-phospho-alpha-D-ribose 1-diphosphate + anthranilate [RHEA:11768]
Step 3 of 5: phosphoribosylanthranilate isomerase (EC 5.3.1.24). Genes: trpF (E4Z66_09545, A0A4S4NGA4)
  N-(5-phospho-beta-D-ribosyl)anthranilate = 1-(2-carboxyphenylamino)-1-deoxy-D-ribulose 5-phosphate [RHEA:21540]
Step 4 of 5: indole-3-glycerol-phosphate synthase (EC 4.1.1.48). Genes: trpC (E4Z66_04650, A0A4S4NGS7)
  1-(2-carboxyphenylamino)-1-deoxy-D-ribulose 5-phosphate + H(+) = (1S,2R)-1-C-(indol-3-yl)glycerol 3-phosphate + CO2 + H2O [RHEA:23476]
Step 5 of 5: tryptophan synthase (EC 4.2.1.20). Genes: trpA (E4Z66_14945, A0A4S4N7R0), trpB (E4Z66_09555, A0A4V3XKJ4)
  (1S,2R)-1-C-(indol-3-yl)glycerol 3-phosphate + L-serine = D-glyceraldehyde 3-phosphate + L-tryptophan + H2O [RHEA:10532]
